Protein modification > phosphorylation > CMGC protein kinase superfamily > CK-II protein kinase heterodimer > catalytic subunit alpha
Zea mays, MapMan bin assignment (MapMan store resource 537)

Identifier: 18.4.3.9.1
Parent bin: Protein modification > phosphorylation > CMGC protein kinase superfamily > CK-II protein kinase heterodimer

Genes assigned to this bin (5):
LOC100193188, LOC103625865, LOC541825, LOC542460, LOC542637
